One subsystem of EMBL GEMs Defluviimonas alba cai42, a genome-scale metabolic model of Defluviimonas alba cai42: 7 reactions and 8 genes.
The model file names no subsystems; reactions are grouped by the subsystem or pathway that their identifiers have in BiGG, VMH, KEGG or MetaCyc, so a group may be only a fragment of its pathway.

1. Allantoinase, EC 3.5.2.5
   Allantoin + H2O => Allantoate + H+  (cytosol)
   Genes: WP_066809538.1 or WP_066814531.1

2. L-glutamate ferredoxin oxidoreductase, EC 1.4.7.1
   2-Oxoglutarate + L-Glutamine + 2 H+ + 2 Reduced ferredoxin => 2 L-Glutamate + 2 Oxidized ferredoxin  (cytosol)
   Genes: WP_066817056.1

3. GLYCL 2, EC 2.1.2.10
   CO2 + 5,10-Methylenetetrahydrofolate + NADH + Ammonium => Glycine + NAD+ + 5,6,7,8-Tetrahydrofolate  (cytosol)
   Genes: WP_066808798.1 or WP_066814292.1

4. Carboxylic acid dissociation
   CO2 + H2O <=> Carbonic acid  (cytosol)
   Genes: WP_066817689.1

5. Nitrate reductase (Cytochrome c) periplasmic
   4 H+ [cytosol] + Nitrate [cytosol] + 2 Ferrocytochrome C [cytosol] => H2O [cytosol] + Nitrite [cytosol] + 2 H+ [periplasm] + 2 Ferricytochrome c [cytosol]

6. Nitric Oxide reductase (cytochrome b) periplasmic
   Menaquinol 8 [cytosol] + 2 Nitric oxide [periplasm] => Menaquinone 8 [cytosol] + H2O [periplasm] + Nitrous oxide [periplasm]
   Genes: WP_066811773.1

7. Ureidoglycolate hydrolase, EC 3.5.3.19
   2 H+ + H2O + (-)-Ureidoglycolate => CO2 + Glyoxylate + 2 Ammonium  (cytosol)
   Genes: WP_066809534.1

Subsystem: Nitrogen metabolism